MapMan bin: Solute transport > carrier-mediated transport > DMT superfamily > NST-TPT group > nucleotide sugar transporter (CSTLP)
Species: Digitaria exilis
Database: MapMan bin assignment (PLAZA 5.0)
Identifier: 24.2.1.1.7
Parent bin: Solute transport > carrier-mediated transport > DMT superfamily > NST-TPT group

Genes assigned to this bin (4):
Dexi6A01G0009610, Dexi9A01G0037640, Dexi6B01G0008420, Dexi9B01G0036580
